Organism: Marinobacter zhejiangensis. Proteins placed by automatic annotation (unreviewed entries).

Sub-pathway: cob(II)yrinate a,c-diamide from precorrin-2 (aerobic route)
Step 9 of 10: hydrogenobyrinic acid a,c-diamide synthase (glutamine-hydrolyzing) (EC 6.3.5.9). Genes: cobB (SAMN04487963_0881, A0A1I4M6S8)
  hydrogenobyrinate + 2 L-glutamine + 2 ATP + 2 H2O = hydrogenobyrinate a,c-diamide + 2 L-glutamate + 2 ADP + 2 phosphate + 2 H(+) [RHEA:12544]

Sub-pathway: adenosylcobalamin from cob(II)yrinate a,c-diamide
Step 2 of 7: corrinoid adenosyltransferase (EC 2.5.1.17). Genes: SAMN04487963_0882 (A0A1I4M6D7)
  2 cob(II)yrinate a,c diamide + reduced [electron-transfer flavoprotein] + 2 ATP = 2 adenosylcob(III)yrinate a,c-diamide + 2 triphosphate + oxidized [electron-transfer flavoprotein] + 3 H(+) [RHEA:11528]
  2 cob(II)alamin + reduced [electron-transfer flavoprotein] + 2 ATP = 2 adenosylcob(III)alamin + 2 triphosphate + oxidized [electron-transfer flavoprotein] + 3 H(+) [RHEA:28671]
Step 2 of 7: corrinoid adenosyltransferase (EC 2.5.1.17). Genes: SAMN04487963_2683 (A0A1I4RDE8)
  2 cob(II)alamin + reduced [electron-transfer flavoprotein] + 2 ATP = 2 adenosylcob(III)alamin + 2 triphosphate + oxidized [electron-transfer flavoprotein] + 3 H(+) [RHEA:28671]
  2 cob(II)yrinate a,c diamide + reduced [electron-transfer flavoprotein] + 2 ATP = 2 adenosylcob(III)yrinate a,c-diamide + 2 triphosphate + oxidized [electron-transfer flavoprotein] + 3 H(+) [RHEA:11528]
Step 5 of 7: adenosylcobinamide-phosphate guanylyltransferase (EC 2.7.7.62); adenosylcobinamide kinase (EC 2.7.1.156). Genes: SAMN04487963_0869 (A0A1I4M5U4)
  adenosylcob(III)inamide phosphate + GTP + H(+) = adenosylcob(III)inamide-GDP + diphosphate [RHEA:22712]
  adenosylcob(III)inamide + GTP = adenosylcob(III)inamide phosphate + GDP + H(+) [RHEA:15765]
  adenosylcob(III)inamide + ATP = adenosylcob(III)inamide phosphate + ADP + H(+) [RHEA:15769]
Step 7 of 7: adenosylcobinamide-GDP ribazoletransferase (EC 2.7.8.26). Genes: cobS (SAMN04487963_0889, A0A1I4M6X6)
  alpha-ribazole + adenosylcob(III)inamide-GDP = adenosylcob(III)alamin + GMP + H(+) [RHEA:16049]
  alpha-ribazole 5'-phosphate + adenosylcob(III)inamide-GDP = adenosylcob(III)alamin 5'-phosphate + GMP + H(+) [RHEA:23560]

Not placed at a step:
Member: threonine-phosphate decarboxylase (EC 4.1.1.81). Genes: SAMN04487963_0875 (A0A1I4M641)
  O-phospho-L-threonine + H(+) = (R)-1-aminopropan-2-yl phosphate + CO2 [RHEA:11492]
Other members. Genes: cobD (SAMN04487963_0874, A0A1I4M669), cobQ (SAMN04487963_0883, A0A1I4M6I1)

Pathway: adenosylcobalamin biosynthesis (cofactor biosynthesis) in Marinobacter zhejiangensis.
